Target: Ldha
Organism: Mus musculus (translated from human by orthology)
Identifier: P06151
Protein name: L-lactate dehydrogenase A chain

Regulation collected from pathway and interaction resources:
1. Fgfr1 (Fibroblast growth factor receptor 1) activates Ldha [HPRD, PhosphoSite, REACH, SIGNOR, Sparser, iPTMnet; PMID 21969607, 28218905, 33572095, 34452627, 28516914, 32572027, 33987181]
2. Myc (Myc proto-oncogene protein) activates Ldha [ACSN, SPIKE, Wang; PMID 15199147, 16782875, 8955077, 9192621, 17093053]
3. Erbb2 (Receptor tyrosine-protein kinase erbB-2) acts on Ldha [PhosphoSite, REACH, RLIMS-P, Sparser, iPTMnet; PMID 28218905, 32859246]
4. Src (Proto-oncogene tyrosine-protein kinase Src) acts on Ldha [PhosphoSite, REACH, Sparser, iPTMnet; PMID 28218905, 32673341]
5. Signalling regulators without a cited paper, each activates Ldha: Arnt, Cops5, Creb1, Crebbp, Ep300, Hif1a, Jun, Max [Wang]
6. Signalling regulators without a cited paper, each acts on Ldha: Cdk1 [PhosphoSite, iPTMnet]; Map3k7 [PhosphoSite]
7. Hif1a (Hypoxia-inducible factor 1-alpha) induces transcription of Ldha [ARACNe-GTEx, DoRothEA-A, ExTRI, HOCOMOCO, HTRIdb, IntAct, KEGG, NTNU.Curated, PAZAR, Pavlidis2021, RegNetwork, TFactS, TRED, TRRUST, DoRothEA confidence A; PMID 15794924, 16319523, 19828020, 8089148, 8955077, 9632793, 9746763, 9748288]
8. Myc (Myc proto-oncogene protein) induces transcription of Ldha [ENCODE-proximal, ExTRI, IntAct, KEGG, RegNetwork, SIGNOR, TFactS, TRED, TRRUST, DoRothEA confidence A; PMID 11085504, 11983916, 14519204, 16319523, 9192621, 9723176]
9. Creb1 (Cyclic AMP-responsive element-binding protein 1) induces transcription of Ldha [ExTRI, NTNU.Curated, Pavlidis2021, RegNetwork, TRED, DoRothEA confidence D; PMID 7998973, 9632793]
10. Epas1 (Endothelial PAS domain-containing protein 1) induces transcription of Ldha [ExTRI, NTNU.Curated, PAZAR, ReMap, DoRothEA confidence B; PMID 9746763, 20061373]
11. Jun (Transcription factor Jun) induces transcription of Ldha [ExTRI, TRRUST, DoRothEA confidence D; PMID 15794924, 9723176]
12. Sp1 induces transcription of Ldha [ExTRI, RegNetwork, TRED, TRRUST, DoRothEA confidence A; PMID 7998973, 9723176]
13. Atf1 (Cyclic AMP-dependent transcription factor ATF-1) induces transcription of Ldha [RegNetwork, TRED, TRRUST, DoRothEA confidence A; PMID 9632793]
14. Hsf1 (Heat shock factor protein 1) induces transcription of Ldha [ExTRI, TRRUST, DoRothEA confidence D; PMID 19668225]
15. Mlxip induces transcription of Ldha [ExTRI, NTNU.Curated; PMID 16782875]
16. Transcription factors without a cited paper, each regulates transcription of Ldha: Arnt [IntAct, KEGG, DoRothEA confidence A]
17. Phosphorylation at Thr3 by Map3k7 [PhosphoSite]
18. Phosphorylation at Tyr83 by Fgfr1 [PhosphoSite, SIGNOR, Sparser; PMID 21969607, 32572027]
19. Phosphorylation at Thr248 by Cdk1 [PhosphoSite]
20. Binding partners, no direction known: Ldha [HINT, HPRD, IntAct; PMID 11276087, 22417091, 23628333, 24012183, 24816116, 25037916, 25466195, 25467161, 25502805, 25664730, 27479743, 27774125, 29120638, 31324019, 32548488, 32902275, 21988832, 31515488]; Ldhb [HINT, HuRI, IntAct; PMID 25910212, 33961781, 35271311, 21988832, 25416956, 31515488, 32296183]; Ldhc [HINT, IntAct; PMID 33961781, 35271311]; Ndrg1 [HPRD, SPIKE; PMID 17220478, 17145710]; Xrn1 [HPRD, SPIKE; PMID 15231747]